One subsystem of EMBL GEMs Peptoniphilus rhinitidis 1 13, a genome-scale metabolic model of Peptoniphilus rhinitidis 1 13: 5 reactions and 5 genes.
The model file names no subsystems; reactions are grouped by the subsystem or pathway that their identifiers have in BiGG, VMH, KEGG or MetaCyc, so a group may be only a fragment of its pathway.

reaction | equation | compartment | EC | gene rule | PMID
Alanine racemase | L-Alanine ⇌ D-Alanine | cytosol | 5.1.1.1 | WP_010242246.1 | -
L-alanine transaminase | 2-Oxoglutarate + L-Alanine ⇌ L-Glutamate + Pyruvate | cytosol | 2.6.1.2 | WP_010245025.1 or WP_010245187.1 | -
Aspartate transaminase | 2-Oxoglutarate + L-Aspartate ⇌ L-Glutamate + Oxaloacetate | cytosol | 2.6.1.1 | WP_010242748.1 or WP_010245025.1 or WP_010245187.1 | -
E L-alanine-alpha-keto acid aminotransferase | L-Alanine + Oxaloacetate ⇌ L-Aspartate + Pyruvate | cytosol | 2.6.1.12 | WP_010242748.1 | -
Asparagine synthetase | L-Aspartate + ATP + Ammonium → AMP + L-Asparagine + H+ + Diphosphate | cytosol | 6.3.1.1 | WP_010242298.1 | -

Subsystem: Alanine and Aspartate Metabolism